IMP biosynthesis via de novo pathway in Psychrobacter piscatorii

Class: Purine metabolism. Proteins placed by automatic annotation (unreviewed entries).

Sub-pathway: IMP from 5-formamido-1-(5-phospho-D-ribosyl)imidazole-4-carboxamide
Step 1 of 1: IMP cyclohydrolase (EC 3.5.4.10); phosphoribosylaminoimidazolecarboxamide formyltransferase (EC 2.1.2.3). Genes: purH (AS194_00965, A0A0T6DT77)
  IMP + H2O = 5-formamido-1-(5-phospho-D-ribosyl)imidazole-4-carboxamide [RHEA:18445]
  (6R)-10-formyltetrahydrofolate + 5-amino-1-(5-phospho-beta-D-ribosyl)imidazole-4-carboxamide = 5-formamido-1-(5-phospho-D-ribosyl)imidazole-4-carboxamide + (6S)-5,6,7,8-tetrahydrofolate [RHEA:22192]

Sub-pathway: N(1)-(5-phospho-D-ribosyl)glycinamide from 5-phospho-alpha-D-ribose 1-diphosphate
Step 1 of 2: amidophosphoribosyltransferase (EC 2.4.2.14). Genes: purF (AS194_01860, A0A0T6DQM6)
  5-phospho-beta-D-ribosylamine + L-glutamate + diphosphate = 5-phospho-alpha-D-ribose 1-diphosphate + L-glutamine + H2O [RHEA:14905]
Step 2 of 2: phosphoribosylamine--glycine ligase (EC 6.3.4.13). Genes: purD (AS194_12495, A0A0T6DMX1)
  5-phospho-beta-D-ribosylamine + glycine + ATP = N(1)-(5-phospho-beta-D-ribosyl)glycinamide + ADP + phosphate + H(+) [RHEA:17453]

Sub-pathway: N(2)-formyl-N(1)-(5-phospho-D-ribosyl)glycinamide from N(1)-(5-phospho-D-ribosyl)glycinamide (10-formyl THF route)
Step 1 of 1: phosphoribosylglycinamide formyltransferase 1 (EC 2.1.2.2). Genes: purN (AS194_12205, A0A0T6DNA5)
  N(1)-(5-phospho-beta-D-ribosyl)glycinamide + (6R)-10-formyltetrahydrofolate = N(2)-formyl-N(1)-(5-phospho-beta-D-ribosyl)glycinamide + (6S)-5,6,7,8-tetrahydrofolate + H(+) [RHEA:15053]

Sub-pathway: 5-amino-1-(5-phospho-D-ribosyl)imidazole from N(2)-formyl-N(1)-(5-phospho-D-ribosyl)glycinamide
Step 1 of 2: phosphoribosylformylglycinamidine synthase (EC 6.3.5.3). Genes: purL (AS194_06915, A0A0T6DSD1)
  N(2)-formyl-N(1)-(5-phospho-beta-D-ribosyl)glycinamide + L-glutamine + ATP + H2O = 2-formamido-N(1)-(5-O-phospho-beta-D-ribosyl)acetamidine + L-glutamate + ADP + phosphate + H(+) [RHEA:17129]
Step 2 of 2: phosphoribosylformylglycinamidine cyclo-ligase (EC 6.3.3.1). Genes: purM (AS194_12210, A0A0T6DNH8)
  2-formamido-N(1)-(5-O-phospho-beta-D-ribosyl)acetamidine + ATP = 5-amino-1-(5-phospho-beta-D-ribosyl)imidazole + ADP + phosphate + H(+) [RHEA:23032]

Sub-pathway: 5-amino-1-(5-phospho-D-ribosyl)imidazole-4-carboxylate from 5-amino-1-(5-phospho-D-ribosyl)imidazole (N5-CAIR route)
Step 1 of 2: 5-(carboxyamino)imidazole ribonucleotide synthase (EC 6.3.4.18). Genes: purK (AS194_06185, A0A0T6DTH2)
  5-amino-1-(5-phospho-beta-D-ribosyl)imidazole + hydrogencarbonate + ATP = 5-carboxyamino-1-(5-phospho-D-ribosyl)imidazole + ADP + phosphate + 2 H(+) [RHEA:19317]
Step 2 of 2: 5-(carboxyamino)imidazole ribonucleotide mutase (EC 5.4.99.18). Genes: purE (AS194_06190, A0A0T6DTL8)
  5-carboxyamino-1-(5-phospho-D-ribosyl)imidazole + H(+) = 5-amino-1-(5-phospho-D-ribosyl)imidazole-4-carboxylate [RHEA:13193]

Sub-pathway: 5-amino-1-(5-phospho-D-ribosyl)imidazole-4-carboxamide from 5-amino-1-(5-phospho-D-ribosyl)imidazole-4-carboxylate
Step 1 of 2: phosphoribosylaminoimidazolesuccinocarboxamide synthase (EC 6.3.2.6). Genes: purC (AS194_08835, A0A0T6DRY2)
  5-amino-1-(5-phospho-D-ribosyl)imidazole-4-carboxylate + L-aspartate + ATP = (2S)-2-[5-amino-1-(5-phospho-beta-D-ribosyl)imidazole-4-carboxamido]succinate + ADP + phosphate + 2 H(+) [RHEA:22628]
Step 2 of 2: adenylosuccinate lyase (EC 4.3.2.2). Genes: AS194_10580 (A0A0T6DQU0)
  (2S)-2-[5-amino-1-(5-phospho-beta-D-ribosyl)imidazole-4-carboxamido]succinate = 5-amino-1-(5-phospho-beta-D-ribosyl)imidazole-4-carboxamide + fumarate [RHEA:23920]
  N(6)-(1,2-dicarboxyethyl)-AMP = fumarate + AMP [RHEA:16853]

Sub-pathway: formate from 10-formyl-5,6,7,8-tetrahydrofolate
Step 1 of 1: formyltetrahydrofolate deformylase (EC 3.5.1.10). Genes: purU (AS194_01465, A0A0T6DRQ3)
  (6R)-10-formyltetrahydrofolate + H2O = (6S)-5,6,7,8-tetrahydrofolate + formate + H(+) [RHEA:19833]
